Carbon fixation in photosynthetic organisms in unclassified Clostridiales 5 (metagenomic species pangenome msp_0303)
Subsystem of Gut microbiome atlas model msp_0303, a genome-scale metabolic model of unclassified Clostridiales 5 (metagenomic species pangenome msp_0303). It holds 3 reactions.
The model file names no subsystems; reactions are grouped by the subsystem or pathway that their identifiers have in BiGG, VMH, KEGG or MetaCyc, so a group may be only a fragment of its pathway.

reaction | equation | compartment | EC | gene rule | PMID
D-Fructose-6-phosphate D-erythrose-4-phosphate-lyase | Phosphate + H+ + D-fructose-6-phosphate -> H2O + Acetylphosphate + D-Erythrose4-phosphate | cytosol | 4.1.2.9, 4.1.2.22 | - | -
D-Fructose 6-phosphate:D-glyceraldehyde-3-phosphate glycolaldehyde | D-fructose-6-phosphate + Glyceraldehyde3-phosphate <-> D-Xylulose5-phosphate + D-Erythrose4-phosphate | cytosol | 2.2.1.1 | - | -
Sedoheptulose 1,7-bisphosphate D-glyceraldehyde-3-phosphate-lyase | Sedoheptulose 1,7-bisphosphate <-> Glycerone-phosphate + D-Erythrose4-phosphate | cytosol | 4.1.2.13 | - | -